Pentose phosphate pathway - Thiomicrospira aerophila
KEGG pathway tao00030
Organism: Thiomicrospira aerophila (Prokaryotes > Bacteria > other Gammaproteobacteria > Thiomicrospira)
Genes are placed on KEGG's reference pathway by orthology. The organism may not use every step.
Class: Metabolism > Carbohydrate metabolism

The pentose phosphate pathway is a process of glucose turnover that produces NADPH as reducing equivalents and pentoses as essential parts of nucleotides. There are two different phases in the pathway. One is irreversible oxidative phase in which glucose-6P is converted to ribulose-5P by oxidative decarboxylation, and NADPH is generated. The other is reversible non-oxidative phase in which phosphorylated sugars are interconverted to generate xylulose-5P, ribulose-5P, and ribose-5P. Phosphoribosyl pyrophosphate (PRPP) formed from ribose-5P is an activated compound used in the biosynthesis of histidine and purine/pyrimidine nucleotides. This pathway map also shows the Entner-Doudoroff pathway where 6-P-gluconate is dehydrated and then cleaved into pyruvate and glyceraldehyde-3P.

[Pentose phosphate pathway, oxidative phase, glucose-6P => ribulose-5P (module M00006, complete in this genome)]
Step 1: beta-D-Glucose 6-phosphate => D-Glucono-1,5-lactone 6-phosphate. beta-D-Glucose 6-phosphate + NADP+ <=> D-Glucono-1,5-lactone 6-phosphate + NADPH + H+ (R02736, EC 1.1.1.363, 1.1.1.49). Catalysed by glucose-6-phosphate 1-dehydrogenase: THIAE_05195. Alternatively: beta-D-Glucose 6-phosphate + NAD+ <=> D-Glucono-1,5-lactone 6-phosphate + NADH + H+ (R10907, EC 1.1.1.363). Catalysed by glucose-6-phosphate 1-dehydrogenase: THIAE_05195.
Step 2: D-Glucono-1,5-lactone 6-phosphate => 6-Phospho-D-gluconate. D-Glucono-1,5-lactone 6-phosphate + H2O <=> 6-Phospho-D-gluconate (R02035, EC 3.1.1.31). Catalysed by 6-phosphogluconolactonase: THIAE_05190.
Step 3: 6-Phospho-D-gluconate => D-Ribulose 5-phosphate. 6-Phospho-D-gluconate + NADP+ <=> D-Ribulose 5-phosphate + CO2 + NADPH + H+ (R01528, EC 1.1.1.44). Catalysed by 6-phosphogluconate dehydrogenase: THIAE_05200. Alternatively: 6-Phospho-D-gluconate + NAD+ <=> D-Ribulose 5-phosphate + CO2 + NADH + H+ (R10221, EC 1.1.1.343). Catalysed by 6-phosphogluconate dehydrogenase: THIAE_05200.

[Pentose phosphate pathway (Pentose phosphate cycle) (module M00004, partly present)]
Step 1: beta-D-Glucose 6-phosphate => D-Glucono-1,5-lactone 6-phosphate. Reaction R02736 (THIAE_05195), as in step 1 of module M00006. Alternatively: Reaction R10907 (THIAE_05195), as in step 1 of module M00006.
Step 2: D-Glucono-1,5-lactone 6-phosphate => 6-Phospho-D-gluconate. Reaction R02035 (THIAE_05190), as in step 2 of module M00006.
Step 3: 6-Phospho-D-gluconate => D-Ribulose 5-phosphate. Reaction R01528 (THIAE_05200), as in step 3 of module M00006. Alternatively: Reaction R10221 (THIAE_05200), as in step 3 of module M00006.
Step 4: D-Ribulose 5-phosphate <=> D-Xylulose 5-phosphate (R01529, EC 5.1.3.1). Catalysed by ribulose-phosphate 3-epimerase: THIAE_00615.
Step 5: From the product of step 3: D-Ribulose 5-phosphate <=> D-Ribose 5-phosphate. D-Ribose 5-phosphate <=> D-Ribulose 5-phosphate (R01056, EC 5.3.1.6). Catalysed by ribose 5-phosphate isomerase A: THIAE_07815.
Step 6: D-Ribose 5-phosphate + D-Xylulose 5-phosphate <=> Sedoheptulose 7-phosphate + D-Glyceraldehyde 3-phosphate. Sedoheptulose 7-phosphate + D-Glyceraldehyde 3-phosphate <=> D-Ribose 5-phosphate + D-Xylulose 5-phosphate (R01641, EC 2.2.1.1). Catalysed by transketolase: THIAE_00550.
Step 7: Sedoheptulose 7-phosphate + D-Glyceraldehyde 3-phosphate <=> D-Erythrose 4-phosphate + D-Fructose 6-phosphate. Reaction R08575. No gene is listed for this step.
Step 8: D-Erythrose 4-phosphate + D-Xylulose 5-phosphate <=> D-Fructose 6-phosphate + D-Glyceraldehyde 3-phosphate. D-Fructose 6-phosphate + D-Glyceraldehyde 3-phosphate <=> D-Erythrose 4-phosphate + D-Xylulose 5-phosphate (R01067, EC 2.2.1.1). Catalysed by transketolase: THIAE_00550.
Step 9: D-Fructose 6-phosphate <=> alpha-D-Glucose 6-phosphate. alpha-D-Glucose 6-phosphate <=> D-Fructose 6-phosphate (R13199, EC 5.3.1.9). Catalysed by glucose-6-phosphate isomerase: THIAE_01300.
Step 10: alpha-D-Glucose 6-phosphate <=> beta-D-Glucose 6-phosphate (R02739, EC 5.3.1.9). Catalysed by glucose-6-phosphate isomerase: THIAE_01300.

[Formaldehyde assimilation, ribulose monophosphate pathway (module M00345, partly present)]
Step 1: D-Ribulose 5-phosphate + Formaldehyde <=> D-arabino-Hex-3-ulose 6-phosphate. Reaction R05338. No gene is listed for this step.
Step 2: D-arabino-Hex-3-ulose 6-phosphate <=> D-Fructose 6-phosphate. Reaction R05339. No gene is listed for this step.
Step 3: D-Fructose 6-phosphate => D-Fructose 1,6-bisphosphate. ATP + D-Fructose 6-phosphate <=> ADP + D-Fructose 1,6-bisphosphate (R00756, EC 2.7.1.11). Catalysed by ATP-dependent phosphofructokinase / diphosphate-dependent phosphofructokinase: THIAE_01950.
Step 4: D-Fructose 1,6-bisphosphate <=> D-Glyceraldehyde 3-phosphate. D-Fructose 1,6-bisphosphate <=> Glycerone phosphate + D-Glyceraldehyde 3-phosphate (R01068, EC 4.1.2.13). Catalysed by fructose-bisphosphate aldolase, class II: THIAE_00570.

[Further reactions]
- D-Ribose 5-phosphate <=> 5-Phospho-alpha-D-ribose 1-diphosphate. ATP + D-Ribose 5-phosphate <=> AMP + 5-Phospho-alpha-D-ribose 1-diphosphate (R01049, EC 2.7.6.1). Catalysed by ribose-phosphate pyrophosphokinase: THIAE_08800.
- D-Fructose 6-phosphate <=> D-Fructose 1,6-bisphosphate. Diphosphate + D-Fructose 6-phosphate <=> Orthophosphate + D-Fructose 1,6-bisphosphate (R00764, EC 2.7.1.90). Catalysed by ATP-dependent phosphofructokinase / diphosphate-dependent phosphofructokinase: THIAE_01950.
- D-Fructose 1,6-bisphosphate => D-Fructose 6-phosphate. D-Fructose 1,6-bisphosphate + H2O <=> D-Fructose 6-phosphate + Orthophosphate (R00762, EC 3.1.3.11). Catalysed by fructose-1,6-bisphosphatase I: THIAE_02505.
- alpha-D-Glucose 6-phosphate <=> beta-D-Fructose 6-phosphate (R02740, EC 5.3.1.9). Catalysed by glucose-6-phosphate isomerase: THIAE_01300.
- alpha-D-Ribose 1-phosphate <=> D-Ribose 5-phosphate (R01057, EC 5.4.2.2). Catalysed by phosphoglucomutase: THIAE_00375; phosphomannomutase / phosphoglucomutase: THIAE_05945.
- beta-D-Glucose <=> D-Glucono-1,5-lactone. beta-D-Glucose + NAD+ <=> D-Glucono-1,5-lactone + NADH + H+ (R01520, EC 1.1.1.47). Catalysed by glucose 1-dehydrogenase: THIAE_00185.
- beta-D-Glucose <=> D-Glucono-1,5-lactone. beta-D-Glucose + NADP+ <=> D-Glucono-1,5-lactone + NADPH + H+ (R01521, EC 1.1.1.47). Catalysed by glucose 1-dehydrogenase: THIAE_00185.

[Compounds on the reference map, across all species]
Pyruvate; D-Glucose; D-Fructose 6-phosphate; D-Ribose 5-phosphate; D-Glyceraldehyde 3-phosphate; 5-Phospho-alpha-D-ribose 1-diphosphate; D-Ribose; 3-Phospho-D-glycerate; D-Glucono-1,5-lactone; D-Ribulose 5-phosphate; 2-Dehydro-3-deoxy-D-gluconate; beta-D-Glucose; D-Xylulose 5-phosphate; D-Gluconic acid; D-Glycerate; D-Erythrose 4-phosphate; 6-Phospho-D-gluconate; D-Fructose 1,6-bisphosphate; D-Glyceraldehyde; alpha-D-Ribose 1-phosphate; 2-Phospho-D-glycerate; alpha-D-Glucose 6-phosphate; 2-Deoxy-D-ribose 1-phosphate; 2-Deoxy-D-ribose 5-phosphate; D-Ribose 1,5-bisphosphate; beta-D-Glucose 6-phosphate; D-Ribulose 1,5-bisphosphate; 6-Phospho-2-dehydro-D-gluconate; D-Glucono-1,5-lactone 6-phosphate; Deoxyribose; Sedoheptulose; 2-Amino-2-deoxy-D-gluconate; 2-Dehydro-3-deoxy-6-phospho-D-gluconate; Sedoheptulose 7-phosphate; D-arabino-Hex-3-ulose 6-phosphate; 2-Keto-D-gluconic acid; D-Glucosaminate-6-phosphate

[Modules complete in this genome]
- PRPP biosynthesis, ribose-5P => PRPP (M00005)
- Pentose phosphate pathway, oxidative phase, glucose-6P => ribulose-5P (M00006)

[Related pathways]
- Glycolysis / Gluconeogenesis; Pentose and glucuronate interconversions; Galactose metabolism; Purine metabolism; Pyrimidine metabolism; Histidine metabolism; Glyoxylate and dicarboxylate metabolism; Vitamin B6 metabolism
